# RNA processing > organelle machinery > RNA modification > tRNA modification > GTPase (TrmE)

Organism: Zostera marina
Source: MapMan bin assignment (PLAZA 5.0)

Genes assigned to this bin (1):
- Zosma04g19840

Identifier: 16.11.3.1.2
Parent bin: RNA processing > organelle machinery > RNA modification > tRNA modification
